Aminobenzoate degradation - Streptococcus sp. NPS 308
KEGG pathway strn00627
Organism: Streptococcus sp. NPS 308 (Prokaryotes > Bacteria > Bacilli > Streptococcus)
The steps and any description are KEGG's general ones. This genome's genes are matched to them by orthology.
Class: Metabolism > Xenobiotics biodegradation and metabolism

## Reactions
* Benzoyl phosphate => Benzoate. Benzoyl phosphate + H2O <=> Benzoate + Orthophosphate (R01421, EC 3.6.1.7). Catalysed by acylphosphatase: acyP (SNAG_0321).
* 3-Hydroxy-5-oxohexanoate => 3-Hydroxy-5-oxohexanoyl-CoA. 3-Hydroxy-5-oxohexanoate + Acetyl-CoA <=> 3-Hydroxy-5-oxohexanoyl-CoA + Acetate (R07832, EC 2.8.3.8). Catalysed by acetate CoA/acetoacetate CoA-transferase alpha subunit: ctfA (SNAG_1864); acetate CoA/acetoacetate CoA-transferase beta subunit: atoA (SNAG_1863).

## Compounds on the reference map, across all species
Catechol; Anthranilate; Phenol; 4-Hydroxybenzoate; Benzoate; 2,3-Dihydroxybenzoate; 3,4-Dihydroxybenzoate; Benzaldehyde; Aniline; p-Benzoquinone; Benzoyl-CoA; Hydroquinone; 4-Aminobenzoate; 3-Hydroxyanthranilate; 4-Hydroxybenzaldehyde; 4-Hydroxy-3-methoxy-benzaldehyde; 4-Nitrophenol; Crotonoyl-CoA; 1,2,3-Trihydroxybenzene; (S)-3-Hydroxybutanoyl-CoA; Gallate; o-Methoxyphenol; (R)-Mandelate; (S)-Mandelate; 2-Aminophenol; alpha-Oxo-benzeneacetic acid; Phloroglucinol; 2-Maleylacetate; 4-Nitrocatechol; Anthraniloyl-CoA; 4-Hydroxyaniline; Hydroxylaminobenzene; Phenolic phosphate; Benzene-1,2,4-triol; 4-Hydroxybenzoyl-CoA; (S)-4-Hydroxymandelate; 4-Nitrophenyl phosphate; 4-Hydroxyphenylglyoxylate; 2-Pyrone-4,6-dicarboxylate; 2-Aminomuconate semialdehyde; (1E)-4-Oxobut-1-ene-1,2,4-tricarboxylate; 4-Carboxy-2-hydroxymuconate semialdehyde; 2-Amino-5-oxocyclohex-1-enecarbonyl-CoA; 3-O-Methylgallate; Benzoyl phosphate; Vanillyl alcohol; 4-Aminobenzenesulfonate; Terephthalate; Parathion; Aminoparathion; Paraoxon; Diethylthiophosphoric acid; Diethylphosphoric acid; Vanillate; 4-Carboxy-4'-sulfoazobenzene; 4-Sulfocatechol; 3-Sulfomuconate; 4-Sulfolactone; Dihydrophloroglucinol; Nitrobenzene; Nitrosobenzene; 2-Hydroxy-1,4-benzoquinone; (R)-Mandelamide; 1,4-Cyclohexanedione; Benzonitrile; Benzamide; Syringic acid; 3-Nitrophenol; 3-Hydroxyaminophenol; Aminohydroquinone; Phenylboronic acid; o-Nitrobenzoate; o-Hydroxylaminobenzoate; Cyclopropanecarboxylate; Cyclopropanecarboxyl-CoA; 3-Hydroxy-5-oxohexanoate; 3-Hydroxy-5-oxohexanoyl-CoA; Thiobenzamide; Thiobenzamide S-oxide; Thiobenzamide S,S-dioxide; 5-Carboxyvanillic acid; 4-Carboxy-2-hydroxy-6-methoxy-6-oxohexa-2,4-dienoate; 5,5'-Dehydrodivanillate; 2,2',3-Trihydroxy-3'-methoxy-5,5'-dicarboxybiphenyl; 4-[2-(5-Carboxy-2-hydroxy-3-methoxyphenyl)-2-oxoethylidene]-2-hydroxy-2-pentenedioate; 4-Aminocatechol

## Related pathways
* Benzoate degradation; Tryptophan metabolism
